Ubiquinone biosynthesis in Candidatus Endolissoclinum faulkneri L2

Genome GCF_000319385.1 (Alphaproteobacteria); 4 of 9 orthologous groups present.

- UbiA, 4-hydroxybenzoate polyprenyltransferase (COG0382; EC 2.5.1.39): A1OE_RS01015 (WP_015088028.1, 313 aa)
- UbiH, 2-polyprenyl-6-methoxyphenol hydroxylase (COG0654; EC 1.14.13.240): A1OE_RS00060 (WP_015087730.1, 400 aa), A1OE_RS03835 (WP_015089123.1, 373 aa)
- AarF, Probable protein kinase of UbiI (COG0661): A1OE_RS02175 (WP_015088457.1, 519 aa)
- UbiG, 2-polyprenyl-6-hydroxyphenol methylase (COG2227; EC 2.1.1.222): A1OE_RS00410 (WP_015087833.1, 268 aa)
Not found in this genome: UbiC (COG3161), UbiD (COG0043), UbiX (COG0163), COQ7 (COG2941), COQ4 (COG5031)
